A KEGG organism pathway
Organism: Streptomyces roseirectus (Prokaryotes > Bacteria > Actinomycetota > Streptomyces)
Projected from a reference pathway through KEGG orthologs, so not all of it need apply to this organism.

## Reactions
- 2-Chloromaleylacetate => 2-Maleylacetate. 2-Chloromaleylacetate + NADH <=> 2-Maleylacetate + NAD+ + Cl- (R05355, EC 1.3.1.32). Catalysed by maleylacetate reductase: IAG44_37680.
- Benzene-1,2,4-triol => 2-Maleylacetate. Benzene-1,2,4-triol + Oxygen <=> 2-Maleylacetate (R03891, EC 1.13.11.37). Catalysed by hydroxyquinol 1,2-dioxygenase: IAG44_37685.
- 2,5-Dichloro-carboxymethylenebut-2-en-4-olide => 2,5-Dichloro-4-oxohex-2-enedioate. 2,5-Dichloro-carboxymethylenebut-2-en-4-olide + H2O <=> 2,5-Dichloro-4-oxohex-2-enedioate (R06835, EC 3.1.1.45). Catalysed by carboxymethylenebutenolidase: IAG44_02345.
- 2,5-Dichloro-4-oxohex-2-enedioate => 2-Chloro-3-oxoadipate. 2,5-Dichloro-4-oxohex-2-enedioate + 2 NADH + 2 H+ <=> 2-Chloro-3-oxoadipate + Hydrochloric acid + 2 NAD+ (R06848, EC 1.3.1.32). Catalysed by maleylacetate reductase: IAG44_37680.
- cis-2-Chloro-4-carboxymethylenebut-2-en-1,4-olide => 2-Chloromaleylacetate. cis-2-Chloro-4-carboxymethylenebut-2-en-1,4-olide + H2O <=> 2-Chloromaleylacetate (R05511, EC 3.1.1.45). Catalysed by carboxymethylenebutenolidase: IAG44_02345.
- trans-4-Carboxymethylenebut-2-en-4-olide => 2-Maleylacetate. trans-4-Carboxymethylenebut-2-en-4-olide + H2O <=> 2-Maleylacetate (R06838, EC 3.1.1.45). Catalysed by carboxymethylenebutenolidase: IAG44_02345.
- 2,4-Dichlorophenol => 3,5-Dichlorocatechol. 2,4-Dichlorophenol + Oxygen + NADPH + H+ <=> 3,5-Dichlorocatechol + NADP+ + H2O (R03997, EC 1.14.13.20). Catalysed by 2,4-dichlorophenol 6-monooxygenase: IAG44_37690, IAG44_02080.
- 4-Chlorophenol => 4-Chlorocatechol. 4-Chlorophenol + Oxygen + NADPH + H+ <=> 4-Chlorocatechol + NADP+ + H2O (R05441, EC 1.14.13.20). Catalysed by 2,4-dichlorophenol 6-monooxygenase: IAG44_37690, IAG44_02080.
- cis-4-Carboxymethylenebut-2-en-4-olide => 2-Maleylacetate. cis-4-Carboxymethylenebut-2-en-4-olide + H2O <=> 2-Maleylacetate (R03893, EC 3.1.1.45). Catalysed by carboxymethylenebutenolidase: IAG44_02345.
- Protoanemonin => cis-Acetylacrylate. Protoanemonin + H2O <=> cis-Acetylacrylate (R05510, EC 3.1.1.45). Catalysed by carboxymethylenebutenolidase: IAG44_02345.
- 2,3,5-Trichlorodienelactone => 2,3,5-Trichloromaleylacetate. 2,3,5-Trichlorodienelactone + H2O <=> 2,3,5-Trichloromaleylacetate (R09136, EC 3.1.1.45). Catalysed by carboxymethylenebutenolidase: IAG44_02345.
- 2,3,5-Trichloromaleylacetate => 2,4-Dichloro-3-oxoadipate. 2,3,5-Trichloromaleylacetate + 2 NADH + 2 H+ <=> 2,4-Dichloro-3-oxoadipate + 2 NAD+ + Hydrochloric acid (R09137, EC 1.3.1.32). Catalysed by maleylacetate reductase: IAG44_37680.
- 2,3,5-Trichloromaleylacetate => 2,4-Dichloro-3-oxoadipate. 2,3,5-Trichloromaleylacetate + 2 NADPH + 2 H+ <=> 2,4-Dichloro-3-oxoadipate + 2 NADP+ + Hydrochloric acid (R09138, EC 1.3.1.32). Catalysed by maleylacetate reductase: IAG44_37680.

Name of this pathway: Chlorocyclohexane and chlorobenzene degradation - Streptomyces roseirectus
KEGG pathway sroi00361
Class: Metabolism > Xenobiotics biodegradation and metabolism
